Organism: Durio zibethinus
Source: MapMan bin assignment (PLAZA 5.0)

Genes assigned to this bin (3):
- Duzib205G1532
- Duzib084G0894
- Duzib068G0433

MapMan bin: RNA processing > organelle machinery > plastidial mRNA stabilisation > ribonucleoprotein (CP31)
Identifier: 16.11.2.2
Parent bin: RNA processing > organelle machinery > plastidial mRNA stabilisation
